Pathway: Sulfoquinovose metabolism - Brevundimonas nasdae
KEGG pathway bnd00566
Organism: Brevundimonas nasdae (Prokaryotes > Bacteria > Alphaproteobacteria > Brevundimonas)
Projected from a reference pathway through KEGG orthologs, so not all of it need apply to this organism.

Reactions
UDP-glucose => UDP-6-sulfoquinovose. UDP-glucose + Sulfite <=> UDP-6-sulfoquinovose + H2O (R05775, EC 3.13.1.1). Catalysed by UDP-sulfoquinovose synthase: KWG56_17455.
(2R)-3-Sulfolactate <=> 3-Sulfopyruvate. (2R)-3-Sulfolactate + NAD+ <=> 3-Sulfopyruvate + NADH + H+ (R07136, EC 1.1.1.37). Catalysed by malate dehydrogenase: mdh (KWG56_16075).
